Cysteine metabolism in Aspergillus oryzae
Subsystem of Aor_draft (panAsp-GEM), a genome-scale metabolic model of Aspergillus oryzae. It holds 18 reactions and 18 genes.

1. Homoserine O-acetyltransferase (r654), EC 2.3.1.30
   acetyl-CoA + L-serine -> O-acetyl-L-serine + CoA  (cytoplasm)
   Genes: AO090701000122;AO090120000210

2. Cysteine synthase (r659), EC 2.5.1.47
   O-acetyl-L-serine + H2S -> acetate + L-cysteine  (cytoplasm)
   Genes: AO090011000336

3. Cysteine dioxygenase (r663), EC 1.13.11.20
   L-cysteine + oxygen -> 3-sulfino-L-alanine  (cytoplasm)
   Genes: AO090011000009

4. Cysteine dioxygenase (r664), EC 1.13.11.20
   L-cysteine + oxygen -> 3-sulfino-L-alanine  (cytoplasm)
   Genes: AO090020000659

5. Cysteine dioxygenase (r665), EC 1.13.11.20
   L-cysteine + oxygen -> 3-sulfino-L-alanine  (cytoplasm)
   Genes: AO090009000384

6. Sulfhydryl oxidase (r666), EC 1.8.3.2
   2 L-cysteine + oxygen -> L-cystine + 2 H2O  (cytoplasm)
   Genes: AO090005000162

7. Cysteinyl-tRNA synthetase (r671), EC 3.1.1.16
   ATP + L-cysteine + transfer RNA -> AMP + L-cysteinyl-tRNA(Cys) + diphosphate  (cytoplasm)
   Genes: AO090023000163

8. Homoserine O-acetyltransferase (r655), EC 2.3.1.30
   acetyl-CoA + L-serine -> O-acetyl-L-serine + CoA  (cytoplasm)
   Genes: AO090701000235

9. 3-phosphoadenosine-5-phosphosulfate reductase (r656), EC 1.8.4.8
   3'-phospho-5'-adenylyl sulfate + thioredoxin dithiol -> sulfite + thioredoxin disulfide + adenosine 3',5'-bisphosphate  (cytoplasm)
   Genes: AO090020000347

10. 3(2,5)-bisphosphate nucleotidase (r660), EC 3.1.3.7
   adenosine 3',5'-bisphosphate -> AMP + phosphate  (cytoplasm)
   Genes: AO090001000584

11. Inositol monophosphatase (r661), EC 3.1.3.7
   adenosine 3',5'-bisphosphate -> AMP + phosphate  (cytoplasm)
   Genes: AO090206000073;AO090206000077

12. 3(2,5)-bisphosphate nucleotidase (r662), EC 3.1.3.7
   adenosine 3',5'-bisphosphate -> AMP + phosphate  (cytoplasm)
   Genes: AO090012000065;AO090011000904

13. Cysteine synthase (r657), EC 2.5.1.47
   O-acetyl-L-serine + H2S -> acetate + L-cysteine  (mitochondrion)
   Genes: AO090005000626

14. Cysteine synthase (r658), EC 2.5.1.47
   O-acetyl-L-serine + H2S -> acetate + L-cysteine  (mitochondrion)
   Genes: AO090102000276

15. sulfate adenylyltransferase (ADP) (r667), EC 2.7.7.5
   ADP + sulfate <-> 5'-adenylyl sulfate + phosphate  (cytoplasm)
   Genes: AO090005000642

16. ATP sulphurylase (r668), EC 2.7.7.4
   ATP + sulfate -> 5'-adenylyl sulfate + diphosphate  (cytoplasm)
   Genes: AO090020000349

17. L-serine dehydratase (r669), EC 4.3.1.17
   L-serine -> NH3 + pyruvate  (cytoplasm)
   Genes: AO090009000342

18. L-serine dehydratase (r670), EC 4.3.1.17
   L-serine -> NH3 + pyruvate  (cytoplasm)
   Genes: AO090023000790